UMP biosynthesis via salvage pathway in Acidisphaera rubrifaciens HS-AP3

Class: Pyrimidine metabolism. Proteins placed by automatic annotation (unreviewed entries).

Sub-pathway: UMP from uracil
Step 1 of 1: uracil phosphoribosyltransferase (EC 2.4.2.9). Genes: upp (Asru_0697_02, A0A0D6PA58)
  UMP + diphosphate = 5-phospho-alpha-D-ribose 1-diphosphate + uracil [RHEA:13017]
